Urea cycle in Martinezella lusitana

Class: Nitrogen metabolism. Proteins placed by automatic annotation (unreviewed entries).

Sub-pathway: L-ornithine and urea from L-arginine
Step 1 of 1: arginase (EC 3.5.3.1). Genes: GA0061101_102499 (A0A1C3UJ97), rocF (GR212_13090, A0A6L9U8T8), GGD46_005662 (A0A7X0MGQ8)
  L-arginine + H2O = urea + L-ornithine [RHEA:20569]
